Organism: Kingella denitrificans ATCC 33394. Proteins placed by automatic annotation (unreviewed entries).

Sub-pathway: CMP-3-deoxy-D-manno-octulosonate from 3-deoxy-D-manno-octulosonate and CTP
Step 1 of 1: 3-deoxy-manno-octulosonate cytidylyltransferase (EC 2.7.7.38). Genes: kdsB (HMPREF9098_0793, F0EY33)
  3-deoxy-alpha-D-manno-oct-2-ulosonate + CTP = CMP-3-deoxy-beta-D-manno-octulosonate + diphosphate [RHEA:23448]

Pathway: CMP-3-deoxy-D-manno-octulosonate biosynthesis (nucleotide-sugar biosynthesis) in Kingella denitrificans ATCC 33394.
